Pathway: Biosynthesis of various siderophores - Prodigiosinella aquatilis
KEGG pathway prod00975
Organism: Prodigiosinella aquatilis (Prokaryotes > Bacteria > Enterobacteria > Prodigiosinella)
Genes are placed on KEGG's reference pathway by orthology. The organism may not use every step.
Class: Metabolism > Biosynthesis of other secondary metabolites

[Genes]
* PCO85_18615: type III PLP-dependent enzyme [K28705; EC 4.1.1.-]
